AGORA2 Bacteroides faecis ERR1204043: genome-scale metabolic model of Bacteroides faecis ERR1204043 (version 2.01)
AGORA2 reconstructs the metabolism of human-associated microbes: drafts from KBase/ModelSEED refined with the DEMETER pipeline (Heinken et al. 2023, PMID 36658342).

The model has 1261 reactions, 1159 metabolites and 672 genes. Metabolites by compartment: cytosol 905, extracellular space 127, periplasm 127.

Subsystems (reactions, genes):
- Transport, periplasmatic: 256, 0
- Exchange/demand reaction: 134, 103
- Glycerophospholipid metabolism: 112, 15
- Fatty acid synthesis: 102, 10
- Nucleotide interconversion: 56, 30
- Cell wall biosynthesis: 30, 21
- Lipopolysaccharide biosynthesis: 30, 10
- Folate metabolism: 25, 21
- Glycolysis/gluconeogenesis: 24, 33
- Valine, leucine, and isoleucine metabolism: 23, 13
- Ubiquinone and other terpenoid-quinone biosynthesis: 20, 7
- Pentose phosphate pathway: 20, 22
- Arginine and proline metabolism: 19, 17
- Peptide metabolism: 18, 4
- Fructose and mannose metabolism: 18, 21
- Methionine and cysteine metabolism: 17, 18
- Aminosugar metabolism: 16, 44
- Citric acid cycle: 16, 17
- Glycine, serine, alanine, and threonine metabolism: 15, 17
- NAD metabolism: 15, 12
- Pyruvate metabolism: 14, 16
- Starch and sucrose metabolism: 14, 22
- Histidine metabolism: 14, 12
- Vitamin B6 metabolism: 13, 8
- Pentose and glucuronate interconversions: 13, 14
- Terpenoid backbone biosynthesis: 13, 8
- Purine synthesis: 12, 12
- Vitamin B2 metabolism: 12, 11
- Pyrimidine synthesis: 12, 19
- Reactions with no subsystem: 11, 2
- Phenylalanine metabolism: 11, 10
- CoA synthesis: 10, 8
- Alanine and aspartate metabolism: 10, 13
- Purine catabolism: 9, 9
- Tryptophan metabolism: 9, 8
- Pyrimidine catabolism: 9, 7
- Glutamate metabolism: 9, 16
- Vitamin B12 metabolism: 8, 2
- Thiamine metabolism: 7, 8
- Propanoate metabolism: 6, 11
- Plant polysaccharide degradation: 6, 6
- Lysine metabolism: 5, 5
- Galactose metabolism: 5, 35
- Inositol phosphate metabolism: 5, 5
- Nucleotide salvage pathway: 4, 3
- Biotin metabolism: 4, 7
- Transport, extracellular: 4, 0
- Cholesterol metabolism: 4, 3
- Unassigned: 4, 8
- Fatty acid oxidation: 3, 6
- Urea cycle: 3, 2
- Tyrosine metabolism: 3, 7
- ROS detoxification: 3, 7
- Aminobenzoate degradation: 2, 3
- Butanoate metabolism: 2, 4
- Glutathione metabolism: 2, 4
- Nucleotide sugar metabolism: 2, 3
- Glyoxylate and dicarboxylate metabolism: 2, 4
- Oxidative phosphorylation: 2, 0
- Others: 2, 2
- Sulfur metabolism: 2, 3
- Phosphonate and phosphinate metabolism: 1, 1
- Beta-alanine metabolism: 1, 1
- Benzoate degradation: 1, 1
- tRNA Charging: 1, 1
- Tetrahydrobiopterin metabolism: 1, 1
- Miscellaneous: 1, 1
- Drug metabolism: 1, 0
- Squalene and cholesterol synthesis: 1, 2
- Aminophosphonate metabolism: 1, 1
- Lipoate metabolism: 1, 1